Organism: Dickeya aquatica. Proteins placed by automatic annotation (unreviewed entries).

Sub-pathway: AMP from ADP
Step 1 of 1: adenylate kinase (EC 2.7.4.3). Genes: adk (DAQ1742_03129, A0A375ACX0)
  AMP + ATP = 2 ADP [RHEA:12973]

Sub-pathway: AMP from adenine
Step 1 of 1: adenine phosphoribosyltransferase (EC 2.4.2.7). Genes: apt (DAQ1742_03134, A0A375AEE2)
  AMP + diphosphate = 5-phospho-alpha-D-ribose 1-diphosphate + adenine [RHEA:16609]

Pathway: AMP biosynthesis via salvage pathway (purine metabolism) in Dickeya aquatica.
